Lysine degradation - Gloeomargaritales cyanobacterium VI4D9
KEGG pathway gcy00310
Organism: Gloeomargaritales cyanobacterium VI4D9 (Prokaryotes > Bacteria > Cyanobacteriota > unclassified Gloeomargaritales)
Genes are placed on KEGG's reference pathway by orthology. The organism may not use every step.
Only part of this genome's gene assignments is listed here.
Class: Metabolism > Amino acid metabolism

Reactions:
5-Oxopentanoate <=> Glutarate. 5-Oxopentanoate + NAD+ + H2O <=> Glutarate + NADH + H+ (R02401, EC 1.2.1.20). Catalysed by succinate-semialdehyde dehydrogenase / glutarate-semialdehyde dehydrogenase: LQF76_09620.
Enzyme N6-(dihydrolipoyl)lysine => Enzyme N6-(lipoyl)lysine. Enzyme N6-(dihydrolipoyl)lysine + NAD+ <=> Enzyme N6-(lipoyl)lysine + NADH + H+ (R07618, EC 1.8.1.4). Catalysed by dihydrolipoyl dehydrogenase: lpdA (LQF76_03395).
